Vitamins and Cofactor Biosynthesis in Mariprofundus ferrooxydans PV 1
Subsystem of EMBL GEMs Mariprofundus ferrooxydans PV 1, a genome-scale metabolic model of Mariprofundus ferrooxydans PV 1. It holds 6 reactions and 4 genes.
The model file names no subsystems; reactions are grouped by the subsystem or pathway that their identifiers have in BiGG, VMH, KEGG or MetaCyc, so a group may be only a fragment of its pathway.

1. Hydroxymethylpyrimidine kinase (CTP)
   4-Amino-5-hydroxymethyl-2-methylpyrimidine + CTP -> 4-Amino-2-methyl-5-phosphomethylpyrimidine + CDP + H+  (cytosol)
   Genes: WP_009850650.1

2. Hydroxymethylpyrimidine kinase (UTP)
   4-Amino-5-hydroxymethyl-2-methylpyrimidine + UTP -> 4-Amino-2-methyl-5-phosphomethylpyrimidine + H+ + UDP  (cytosol)
   Genes: WP_009850650.1

3. Hydroxymethylpyrimidine kinase (GTP)
   4-Amino-5-hydroxymethyl-2-methylpyrimidine + GTP -> 4-Amino-2-methyl-5-phosphomethylpyrimidine + GDP + H+  (cytosol)
   Genes: WP_009850650.1

4. Phosphopantothenate-cysteine ligase, EC 6.3.2.5
   D-4'-Phosphopantothenate + CTP + L-Cysteine -> N-((R)-4-Phosphopantothenoyl)-L-cysteine + CDP + H+ + Phosphate  (cytosol)
   Genes: WP_009849259.1

5. Oxygen Independent coproporphyrinogen-III oxidase
   2 S-Adenosyl-L-methionine + Coproporphyrinogen III + 2 NADPH + 2 Ferredoxin (oxidized form 4:2) -> 2 CO2 + 2 5'-Deoxyadenosine + 2 H+ + 2 L-Methionine + 2 NADP+ + Protoporphyrinogen IX + 2 Ferredoxin (reduced form 4:2)  (cytosol)
   Genes: WP_040881505.1

6. 2C-methyl-D-erythritol 2,4 cyclodiphosphate dehydratase
   2-C-methyl-D-erythritol 2,4-cyclodiphosphate + H+ + Ferredoxin (reduced form 4:2) -> 1-hydroxy-2-methyl-2-(E)-butenyl 4-diphosphate + H2O + Ferredoxin (oxidized form 4:2)  (cytosol)
   Genes: WP_009850323.1

Genes: WP_040881505.1, WP_009850650.1, WP_009850323.1, WP_009849259.1